alpha-Linolenic acid metabolism - Ferrigenium kumadai
KEGG pathway fku00592
Organism: Ferrigenium kumadai (Prokaryotes > Bacteria > Betaproteobacteria > Ferrigenium)
Genes are placed on KEGG's reference pathway by orthology. The organism may not use every step.
Class: Metabolism > Lipid metabolism

Reactions:
  3-Oxo-OPC8-CoA => OPC6-CoA. OPC6-CoA + Acetyl-CoA <=> CoA + 3-Oxo-OPC8-CoA (R07891, EC 2.3.1.16). Catalysed by acetyl-CoA acyltransferase: fadA (FGKAn22_08190).
  3-Oxo-OPC6-CoA => OPC4-CoA. OPC4-CoA + Acetyl-CoA <=> CoA + 3-Oxo-OPC6-CoA (R07895, EC 2.3.1.16). Catalysed by acetyl-CoA acyltransferase: fadA.
  3-Oxo-OPC4-CoA => (+)-7-Isojasmonic acid CoA. (+)-7-Isojasmonic acid CoA + Acetyl-CoA <=> CoA + 3-Oxo-OPC4-CoA (R07899, EC 2.3.1.16). Catalysed by acetyl-CoA acyltransferase: fadA.
  Phosphatidylcholine => (9Z,12Z,15Z)-Octadecatrienoic acid. Phosphatidylcholine + H2O <=> 1-Acyl-sn-glycero-3-phosphocholine + (9Z,12Z,15Z)-Octadecatrienoic acid (R07859, EC 3.1.1.4). Catalysed by phospholipase A1/A2: FGKAn22_01460.
  Phosphatidylcholine => (9Z,12Z,15Z)-Octadecatrienoic acid. Phosphatidylcholine + H2O <=> 2-Acyl-sn-glycero-3-phosphocholine + (9Z,12Z,15Z)-Octadecatrienoic acid (R07860, EC 3.1.1.32). Catalysed by phospholipase A1/A2: FGKAn22_01460.

Compounds on the reference map, across all species:
Phosphatidylcholine; (9S,13S,15Z)-12-Oxophyto-10,15-dienoate; (9Z,15Z)-(13S)-12,13-Epoxyoctadeca-9,11,15-trienoic acid; (9S,13S,15Z)-12-Oxo-10,11-dihydrophyto-15-enoate; 13(S)-HPOT; (9Z,12Z,15Z)-Octadecatrienoic acid; (-)-Jasmonic acid; 3-Hexenol; Methyl jasmonate; Stearidonic acid; Traumatic acid; Traumatin; 3-Hexenal; 12-Oxo-9(Z)-dodecenoic acid; 13(S)-HOT; (+)-7-Isojasmonic acid; (+)-7-Isomethyljasmonate; Etherolenic acid; Colnelenic acid; 9(S)-HPOT; 9-Oxononanoic acid; 3,6-Nonadienal; 9,10-EOT; 10-OPDA; 9(S)-HOT; OPC8-CoA; trans-2-Enoyl-OPC8-CoA; 3-Oxo-OPC8-CoA; OPC6-CoA; trans-2-Enoyl-OPC6-CoA; 3-Oxo-OPC6-CoA; OPC4-CoA; trans-2-Enoyl-OPC4-CoA; 3-Oxo-OPC4-CoA; (+)-7-Isojasmonic acid CoA; 2(R)-HPOT; 2(R)-HOT; Heptadecatrienal; Norlinolenic acid; Volicitin; 17-Hydroxylinolenic acid; (3Z)-Hex-3-en-1-yl acetate; 9-Hydroxy-12-oxo-10(E),15(Z)-octadecadienoic acid; 9-Hydroxy-12-oxo-15(Z)-octadecenoic acid
